Organism: Pullulanibacillus camelliae. Proteins placed by automatic annotation (unreviewed entries).

Sub-pathway: dimethylallyl diphosphate from (2E)-4-hydroxy-3-methylbutenyl diphosphate
Step 1 of 1: 4-hydroxy-3-methylbut-2-enyl diphosphate reductase (EC 1.17.7.4). Genes: ispH (GCM10011391_27300, A0A8J2YJ16)
  isopentenyl diphosphate + 2 oxidized [2Fe-2S]-[ferredoxin] + H2O = (2E)-4-hydroxy-3-methylbut-2-enyl diphosphate + 2 reduced [2Fe-2S]-[ferredoxin] + 2 H(+) [RHEA:24488]
  dimethylallyl diphosphate + 2 oxidized [2Fe-2S]-[ferredoxin] + H2O = (2E)-4-hydroxy-3-methylbut-2-enyl diphosphate + 2 reduced [2Fe-2S]-[ferredoxin] + 2 H(+) [RHEA:24825]

Pathway: dimethylallyl diphosphate biosynthesis (isoprenoid biosynthesis) in Pullulanibacillus camelliae.
